Organism: Brassica rapa
Source: MapMan bin assignment (PLAZA 5.0)

Genes assigned to this bin (34):
BraA01t03433Z, BraA03t12718Z, BraA10t44385Z, BraA05t22787Z, BraA10t44386Z, BraA10t44479Z, BraA05t20985Z, BraA05t19008Z, BraA06t26844Z, BraA10t43544Z, BraA02t08721Z, BraA06t26496Z, BraA10t43589Z, BraA03t09990Z, BraSC141t45624Z, BraA02t06577Z, BraA10t42820Z, BraA07t30829Z, BraA02t05297Z, BraA09t36280Z, BraA08t34644Z, BraA08t35488Z, BraA02t05216Z, BraA09t39323Z, BraA09t39442Z,
BraA04t17518Z, BraA02t05937Z, BraA02t05903Z, BraA01t04370Z, BraA07t29041Z, BraA08t34546Z, BraA03t14705Z, BraA01t01681Z, BraA07t28939Z

MapMan bin: RNA biosynthesis > transcriptional regulation > C2C2 transcription factor superfamily > transcription factor (BBX-CO)
Identifier: 15.5.1.2
Parent bin: RNA biosynthesis > transcriptional regulation > C2C2 transcription factor superfamily
